Arginine and proline metabolism in Tetragenococcus muriaticus DSM 15685
Subsystem of EMBL GEMs Tetragenococcus muriaticus DSM 15685, a genome-scale metabolic model of Tetragenococcus muriaticus DSM 15685. It holds 12 reactions and 9 genes.
The model file names no subsystems; reactions are grouped by the subsystem or pathway that their identifiers have in BiGG, VMH, KEGG or MetaCyc, so a group may be only a fragment of its pathway.

- 4-Aminobutanoate + 2-Oxoglutarate -> L-Glutamate + Succinic semialdehyde in the cytosol. 4-aminobutyrate transaminase (EC 2.6.1.19), encoded by WP_028789591.1.
- ATP + L-Glutamate -> ADP + L-Glutamate 5-phosphate in the cytosol. Glutamate 5-kinase (EC 2.7.2.11), encoded by WP_028789592.1.
- L-Glutamate 5-phosphate + H+ + Nicotinamide adenine dinucleotide phosphate - reduced -> L-Glutamate 5-semialdehyde + Nicotinamide adenine dinucleotide phosphate + Phosphate in the cytosol. Glutamate-5-semialdehyde dehydrogenase (EC 1.2.1.41), encoded by WP_028791063.1.
- L-Glutamate 5-semialdehyde -> 1-Pyrroline-5-carboxylate + H+ + H2O in the cytosol. L-glutamate 5-semialdehyde dehydratase (spontaneous), spontaneous (no gene).
- 1-Pyrroline-5-carboxylate + 2 H+ + Nicotinamide adenine dinucleotide phosphate - reduced -> Nicotinamide adenine dinucleotide phosphate + L-Proline in the cytosol. Pyrroline-5-carboxylate reductase (EC 1.5.1.2), encoded by WP_028790489.1.
- 1-Pyrroline-5-carboxylate + 2 H+ + Nicotinamide adenine dinucleotide - reduced -> Nicotinamide adenine dinucleotide + L-Proline in the cytosol. Pyrroline-5-carboxylate reductase(nadh) (EC 1.5.99.8), encoded by WP_028790489.1.
- H2O + Nicotinamide adenine dinucleotide + Succinic semialdehyde -> 2 H+ + Nicotinamide adenine dinucleotide - reduced + Succinate in the cytosol. Succinate-semialdehyde dehydrogenase (NAD) (EC 1.2.1.24), encoded by WP_028790190.1.
- H2O + Nicotinamide adenine dinucleotide phosphate + Succinic semialdehyde -> 2 H+ + Nicotinamide adenine dinucleotide phosphate - reduced + Succinate in the cytosol. Succinate-semialdehyde dehydrogenase (NADP) (EC 1.2.1.79), encoded by WP_028790190.1.
- 2 ATP + L-Glutamine + H2O + Bicarbonate -> 2 ADP + Carbamoyl phosphate + L-Glutamate + 2 H+ + Phosphate in the cytosol. Carbamoyl-phosphate synthase (glutamine-hydrolysing) (EC 6.3.5.5), encoded by WP_028789492.1 and WP_028789493.1.
- Carbamoyl phosphate + Ornithine <-> L-Citrulline + H+ + Phosphate in the cytosol. Ornithine carbamoyltransferase (EC 2.1.3.3), no gene assigned.
- L-Aspartate + ATP + L-Citrulline -> AMP + N(omega)-(L-Arginino)succinate + H+ + Diphosphate in the cytosol. Argininosuccinate synthase (EC 6.3.4.5), encoded by WP_028790844.1.
- N(omega)-(L-Arginino)succinate <-> L-Arginine + Fumarate in the cytosol. Argininosuccinate lyase (EC 4.3.2.1), encoded by WP_028790843.1.

Genes: WP_028789591.1, WP_028790843.1, WP_028790844.1, WP_028789492.1, WP_028789493.1, WP_028791063.1, WP_028789592.1, WP_028790489.1, WP_028790190.1